Cysteine and methionine metabolism - Bradysia coprophila
KEGG pathway bcoo00270
Organism: Bradysia coprophila (Eukaryotes > Animals > Insects > Diptera)
Derived from the reference map by orthology, which does not show that the pathway is active here.
Class: Metabolism > Amino acid metabolism

Cysteine and methionine are sulfur-containing amino acids. Cysteine is synthesized from serine through different pathways in different organism groups. In bacteria and plants, cysteine is converted from serine (via acetylserine) by transfer of hydrogen sulfide. In animals, methionine-derived homocysteine is used as sulfur source and its condensation product with serine (cystathionine) is converted to cysteine. Cysteine is metabolized to pyruvate in multiple routes. Methionine is an essential amino acid, which animals cannot synthesize. In bacteria and plants, methionine is synthesized from aspartate. S-Adenosylmethionine (SAM), synthesized from methionine and ATP, is a methyl group donor in many important transfer reactions including DNA methylation for regulation of gene expression. SAM may also be used to regenerate methionine in the methionine salvage pathway.

Methionine degradation (module M00035, complete in this genome)
Step 1: L-Methionine => S-Adenosyl-L-methionine. Orthophosphate + Diphosphate + S-Adenosyl-L-methionine <=> ATP + L-Methionine + H2O (R00177, EC 2.5.1.6). Catalysed by S-adenosylmethionine synthetase: Sam-S (119085898).
Step 2: S-Adenosyl-L-methionine => S-Adenosyl-L-homocysteine. Reaction R04858. No gene is listed for this step.
Step 3: S-Adenosyl-L-homocysteine => L-Homocysteine. S-Adenosyl-L-homocysteine + H2O <=> Adenosine + L-Homocysteine (R00192, EC 3.13.2.1). Catalysed by adenosylhomocysteinase: 119081012, Ahcy (119070297).
Step 4: L-Serine + L-Homocysteine => L-Cystathionine. L-Serine + L-Homocysteine <=> L-Cystathionine + H2O (R01290, EC 4.2.1.22). Catalysed by cystathionine beta-synthase: 119073073, 119082167, Cbs (119068469).

Methionine salvage pathway (module M00034, partly present)
Step 1: L-Methionine => S-Adenosyl-L-methionine. Reaction R00177 (Sam-S), as in step 1 of module M00035.
Step 2: S-Adenosyl-L-methionine => S-Adenosylmethioninamine. S-Adenosyl-L-methionine + H+ <=> S-Adenosylmethioninamine + CO2 (R00178, EC 4.1.1.50). Catalysed by S-adenosylmethionine decarboxylase: SamDC (119082757).
Step 3: S-Adenosylmethioninamine => 5'-Methylthioadenosine. S-Adenosylmethioninamine + Putrescine <=> 5'-Methylthioadenosine + Spermidine (R01920, EC 2.5.1.16). Catalysed by spermidine synthase: SpdS (119084220).
Step 4: 5'-Methylthioadenosine => 5-Methylthio-D-ribose. Reaction R01401. No gene is listed for this step.
Step 5: 5-Methylthio-D-ribose => S-Methyl-5-thio-D-ribose 1-phosphate. Reaction R04143. No gene is listed for this step.
Alternative to steps 4-5: 5'-Methylthioadenosine => S-Methyl-5-thio-D-ribose 1-phosphate. 5'-Methylthioadenosine + Orthophosphate <=> Adenine + S-Methyl-5-thio-D-ribose 1-phosphate (R01402, EC 2.4.2.28). Catalysed by 5'-methylthioadenosine phosphorylase: Mtap (119073603).
Step 6: S-Methyl-5-thio-D-ribose 1-phosphate <=> S-Methyl-5-thio-D-ribulose 1-phosphate (R04420, EC 5.3.1.23). Catalysed by methylthioribose-1-phosphate isomerase: 119068222.
Step 7: S-Methyl-5-thio-D-ribulose 1-phosphate => 2,3-Diketo-5-methylthiopentyl-1-phosphate. S-Methyl-5-thio-D-ribulose 1-phosphate <=> 2,3-Diketo-5-methylthiopentyl-1-phosphate + H2O (R07392, EC 4.2.1.109). Catalysed by methylthioribulose-1-phosphate dehydratase: 119070253.
Step 8: 2,3-Diketo-5-methylthiopentyl-1-phosphate => 2-Hydroxy-3-keto-5-methylthiopentenyl-1-phosphate. Reaction R07393. No gene is listed for this step.
Step 9: 2-Hydroxy-3-keto-5-methylthiopentenyl-1-phosphate => 1,2-Dihydroxy-5-(methylthio)pent-1-en-3-one. Reaction R07394. No gene is listed for this step.
Step 10: 1,2-Dihydroxy-5-(methylthio)pent-1-en-3-one => 4-Methylthio-2-oxobutanoic acid. 1,2-Dihydroxy-5-(methylthio)pent-1-en-3-one + Oxygen <=> 4-Methylthio-2-oxobutanoic acid + Formate (R07364, EC 1.13.11.54). Catalysed by 1,2-dihydroxy-3-keto-5-methylthiopentene dioxygenase: Adi1 (119076153).
Step 11: 4-Methylthio-2-oxobutanoic acid => L-Methionine. 4-Methylthio-2-oxobutanoic acid + L-Glutamate <=> L-Methionine + 2-Oxoglutarate (R07396, EC 2.6.1.5). Catalysed by tyrosine aminotransferase: 119069568, 119070594.

Further reactions
L-Cystathionine => L-Homocysteine. L-Cystathionine + H2O <=> L-Homocysteine + Ammonia + Pyruvate (R01286, EC 4.4.1.13). Catalysed by kynurenine---oxoglutarate transaminase / cysteine-S-conjugate beta-lyase / glutamine---phenylpyruvate transaminase: 119076580, Kyat (119085636).
L-Cystathionine <=> L-Cysteine. L-Cystathionine + H2O <=> L-Cysteine + Ammonia + 2-Oxobutanoate (R01001, EC 4.4.1.1). Catalysed by cystathionine gamma-lyase: 119082673, 119083403, 119084238, Cth (119067243), 119078837, 119080466.
O-Acetyl-L-serine + Hydrogen sulfide => L-Cysteine. O-Acetyl-L-serine + Hydrogen sulfide <=> L-Cysteine + Acetate (R00897, EC 2.5.1.47). Catalysed by cysteine synthase: 119084468, 119076859.
S-Adenosyl-L-methionine => Nicotianamine + 5'-Methylthioadenosine. 3 S-Adenosyl-L-methionine <=> 3 5'-Methylthioadenosine + Nicotianamine (R00075, EC 2.5.1.43). Catalysed by nicotianamine synthase: 119070648.
S-Adenosyl-L-methionine => S-Adenosyl-L-homocysteine. S-Adenosyl-L-methionine + Glycine <=> S-Adenosyl-L-homocysteine + Sarcosine (R00367, EC 2.1.1.20). Catalysed by glycine N-methyltransferase: Gnmt (119084046).
S-Adenosylmethioninamine => 5'-Methylthioadenosine. S-Adenosylmethioninamine + Spermidine <=> 5'-Methylthioadenosine + Spermine (R02869, EC 2.5.1.22). Catalysed by spermine synthase: Sms (119075224).
1,2-Dihydroxy-5-(methylthio)pent-1-en-3-one => 3-(Methylthio)propanoate. 1,2-Dihydroxy-5-(methylthio)pent-1-en-3-one + Oxygen <=> 3-(Methylthio)propanoate + Formate + CO (R07363, EC 1.13.11.53). Catalysed by 1,2-dihydroxy-3-keto-5-methylthiopentene dioxygenase: Adi1.
2-Oxobutanoate <=> (S)-2-Aminobutanoate. (S)-2-Aminobutanoate + 2-Oxoglutarate <=> 2-Oxobutanoate + L-Glutamate (R10991, EC 2.6.1.42). Catalysed by branched-chain amino acid aminotransferase: Bcat (119069570).
(S)-2-Aminobutanoate => gamma-L-Glutamyl-L-2-aminobutyrate. ATP + L-Glutamate + (S)-2-Aminobutanoate <=> ADP + Orthophosphate + gamma-L-Glutamyl-L-2-aminobutyrate (R10993, EC 6.3.2.2). Catalysed by glutamate---cysteine ligase catalytic subunit: Gclc (119076823), 119079010; glutamate---cysteine ligase regulatory subunit: Gclm (119086077).
gamma-L-Glutamyl-L-2-aminobutyrate => Ophthalmate. ATP + gamma-L-Glutamyl-L-2-aminobutyrate + Glycine <=> ADP + Orthophosphate + Ophthalmate (R10994, EC 6.3.2.3). Catalysed by glutathione synthase: 119081409.
2-Oxobutanoate <=> (S)-2-Aminobutanoate. L-Alanine + 2-Oxobutanoate <=> Pyruvate + (S)-2-Aminobutanoate (R10992, EC 2.6.1.44). Catalysed by alanine-glyoxylate transaminase / (R)-3-amino-2-methylpropionate-pyruvate transaminase: 119072302.
L-Cysteine <=> Pyruvate. L-Cysteine + H2O <=> Hydrogen sulfide + Pyruvate + Ammonia (R00782, EC 4.4.1.1, 4.4.1.13). Catalysed by kynurenine---oxoglutarate transaminase / cysteine-S-conjugate beta-lyase / glutamine---phenylpyruvate transaminase: 119076580, Kyat; cystathionine gamma-lyase: 119082673, 119083403, 119084238, Cth, 119078837, 119080466.
L-Cysteine => 3-Sulfino-L-alanine. L-Cysteine + Oxygen <=> 3-Sulfino-L-alanine (R00893, EC 1.13.11.20). Catalysed by cysteine dioxygenase: 119075092, 119079889.
3-Sulfino-L-alanine => 3-Sulfinylpyruvate. 3-Sulfino-L-alanine + 2-Oxoglutarate <=> 3-Sulfinylpyruvate + L-Glutamate (R02619, EC 2.6.1.1). Catalysed by aspartate aminotransferase, cytoplasmic: Got1 (119067787); aspartate aminotransferase, mitochondrial: Got2 (119083201).
Mercaptopyruvate => 3-Mercaptolactate. 3-Mercaptolactate + NAD+ <=> Mercaptopyruvate + NADH + H+ (R03104, EC 1.1.1.27). Catalysed by L-lactate dehydrogenase: Ldh (119077504).
L-Cysteine <=> Mercaptopyruvate. L-Cysteine + 2-Oxoglutarate <=> Mercaptopyruvate + Glutamate (R00896, EC 2.6.1.1). Catalysed by aspartate aminotransferase, cytoplasmic: Got1; aspartate aminotransferase, mitochondrial: Got2.
L-Cysteate <=> 3-Sulfopyruvate. L-Cysteate + 2-Oxoglutarate <=> 3-Sulfopyruvate + L-Glutamate (R02433, EC 2.6.1.1). Catalysed by aspartate aminotransferase, cytoplasmic: Got1; aspartate aminotransferase, mitochondrial: Got2.
D-Cysteine => Pyruvate. D-Cysteine + H2O <=> Hydrogen sulfide + Ammonia + Pyruvate (R01874, EC 4.4.1.15). Catalysed by D-cysteine desulfhydrase: 119077045.
L-Cystine => Thiocysteine. L-Cystine + H2O <=> Pyruvate + Ammonia + Thiocysteine (R02408, EC 4.4.1.1, 4.4.1.13). Catalysed by kynurenine---oxoglutarate transaminase / cysteine-S-conjugate beta-lyase / glutamine---phenylpyruvate transaminase: 119076580, Kyat; cystathionine gamma-lyase: 119082673, 119083403, 119084238, Cth, 119078837, 119080466.
L-Serine => Dehydroalanine. L-Serine <=> Dehydroalanine + H2O (R00590, EC 4.3.1.17). Catalysed by L-serine/L-threonine ammonia-lyase: 119082974, 119075550, 119079726, 119079958.
O-Phospho-L-serine <=> 3-Phosphonooxypyruvate. O-Phospho-L-serine + 2-Oxoglutarate <=> 3-Phosphonooxypyruvate + L-Glutamate (R04173, EC 2.6.1.52). Catalysed by phosphoserine aminotransferase: 119070439.
3-Phosphonooxypyruvate <=> 3-Phospho-D-glycerate. 3-Phospho-D-glycerate + NAD+ <=> 3-Phosphonooxypyruvate + NADH + H+ (R01513, EC 1.1.1.95). Catalysed by D-3-phosphoglycerate dehydrogenase / 2-oxoglutarate reductase: 119084573.
O-Phospho-L-serine => L-Cysteine. O-Phospho-L-serine + Hydrogen sulfide <=> L-Cysteine + Orthophosphate (R07274, EC 2.5.1.47). Catalysed by cysteine synthase: 119084468, 119076859.
(2R)-3-Sulfolactate <=> 3-Sulfopyruvate. (2R)-3-Sulfolactate + NAD+ <=> 3-Sulfopyruvate + NADH + H+ (R07136, EC 1.1.1.37). Catalysed by malate dehydrogenase: Mdh1 (119075292); malate dehydrogenase: Mdh2 (119074650), 119086010.

Compounds on the reference map, across all species
S-Adenosyl-L-methionine; S-Adenosyl-L-homocysteine; Pyruvate; L-Alanine; L-Aspartate; Glutathione; Sulfate; L-Serine; L-Methionine; Sulfite; L-Cysteine; 2-Oxobutanoate; L-Homocysteine; 5'-Methylthioadenosine; 3-Phospho-D-glycerate; L-Homoserine; Hydrogen sulfide; Methanethiol; L-Aspartate 4-semialdehyde; L-Cystine; L-Cysteate; 3-Sulfino-L-alanine; D-Cysteine; Mercaptopyruvate; O-Acetyl-L-serine; O-Phospho-L-serine; O-Acetyl-L-homoserine; O-Succinyl-L-homoserine; S-Adenosylmethioninamine; 4-Methylthio-2-oxobutanoic acid; 1-Aminocyclopropane-1-carboxylate; L-Homocystine; Thiocysteine; Dehydroalanine; L-Cystathionine; (S)-2-Aminobutanoate; L-Methionine S-oxide; 4-Phospho-L-aspartate; 5-Methylthio-D-ribose; N-Formylmethionine; 3-Phosphonooxypyruvate; S-Inosyl-L-homocysteine; S-Ribosyl-L-homocysteine; S-Methyl-5-thio-D-ribose 1-phosphate; S-Methyl-5-thio-D-ribulose 1-phosphate; Nicotianamine; Aminoacyl-L-methionine; S-Glutathionyl-L-cysteine; 3-Sulfinylpyruvate; 3-Sulfopyruvate; 3-Mercaptolactate; S-Sulfo-L-cysteine; Ethylene; 3-(Methylthio)propanoate; Sulfur dioxide; 1-Deoxy-D-xylulose 5-phosphate; HSO3-; (S)-3-Sulfolactate; (2R)-3-Sulfolactate; 1,2-Dihydroxy-5-(methylthio)pent-1-en-3-one; 2,3-Diketo-5-methylthiopentyl-1-phosphate; 2-Hydroxy-3-keto-5-methylthiopentenyl-1-phosphate; N-Acyl-L-homoserine lactone; 5'-S-Methyl-5'-thioinosine; gamma-L-Glutamyl-L-2-aminobutyrate; Ophthalmate; S-Methyl-1-thio-D-xylulose 5-phosphate

Modules complete in this genome
Methionine degradation (M00035)
Cysteine biosynthesis, homocysteine + serine => cysteine (M00338)

Related pathways
Glycolysis / Gluconeogenesis; Alanine, aspartate and glutamate metabolism; Glycine, serine and threonine metabolism; Valine, leucine and isoleucine biosynthesis; Taurine and hypotaurine metabolism; Glutathione metabolism; Pyruvate metabolism; Propanoate metabolism; Pantothenate and CoA biosynthesis; Terpenoid backbone biosynthesis; Sulfur metabolism
